# RNA biosynthesis > RNA polymerase II-dependent transcription > transcription elongation > ELONGATOR transcription elongation complex > component ELP6

Organism: Quercus lobata
Source: MapMan bin assignment (PLAZA 5.0)

Genes assigned to this bin (1):
- ELP6 (elongator protein 6)

Identifier: 15.3.5.2.6
Parent bin: RNA biosynthesis > RNA polymerase II-dependent transcription > transcription elongation > ELONGATOR transcription elongation complex
